Organism: Pirellula staleyi DSM 6068, genome GCF_000025185.1 (Planctomycetota); 4 of 4 orthologous groups of one pathway present.

- SerA, Phosphoglycerate dehydrogenase (COG0111; EC 1.1.1.95): PSTA_RS04105 (WP_012909783.1, 319 aa), PSTA_RS18035 (WP_012912581.1, 325 aa), PSTA_RS23350 (WP_012913645.1, 542 aa)
- SerC, Phosphoserine aminotransferase (COG1932; EC 2.6.1.52): PSTA_RS23345 (WP_012913644.1, 368 aa)
- SerB, Phosphoserine phosphatase (COG0560; EC 3.1.3.3): PSTA_RS08915 (WP_012910757.1, 370 aa)
- GlyA, Glycine/serine hydroxymethyltransferase (COG0112; EC 2.1.2.1): PSTA_RS00495 (WP_012909054.1, 419 aa)

Pathway or system: Serine biosynthesis.
